D-ribose degradation in Nonomuraea soli

Class: Carbohydrate metabolism. Proteins placed by automatic annotation (unreviewed entries).

Sub-pathway: D-ribose 5-phosphate from beta-D-ribopyranose
Step 2 of 2: ribokinase (EC 2.7.1.15). Genes: rbsK (HNR30_005093, A0A7W0CMJ1), rbsK (HNR30_006434, A0A7W0CPR4)
  D-ribose + ATP = D-ribose 5-phosphate + ADP + H(+) [RHEA:13697]
